Glutathione biosynthesis in Candidatus Kinetoplastidibacterium crithidiae TCC036E

Class: Sulfur metabolism. Proteins placed by automatic annotation (unreviewed entries).

Sub-pathway: glutathione from L-cysteine and L-glutamate
Step 1 of 2: glutamate--cysteine ligase (EC 6.3.2.2). Genes: gshA (CDEE_0280, M1L3P9)
  L-cysteine + L-glutamate + ATP = gamma-L-glutamyl-L-cysteine + ADP + phosphate + H(+) [RHEA:13285]
Step 2 of 2: glutathione synthase (EC 6.3.2.3). Genes: gshB (CDEE_0471, M1LTT3)
  gamma-L-glutamyl-L-cysteine + glycine + ATP = glutathione + ADP + phosphate + H(+) [RHEA:13557]
